Pathway: Base excision repair - Tepidibacter hydrothermalis
KEGG pathway thyr03410
Organism: Tepidibacter hydrothermalis (Prokaryotes > Bacteria > Clostridia > Tepidibacter)
Projected from a reference pathway through KEGG orthologs, so not all of it need apply to this organism.
Class: Genetic Information Processing > Replication and repair

Genes
  P4S50_16625: DNA glycosylase [K03660; EC 3.2.2.-, 4.2.99.18]
  nth (P4S50_14355): endonuclease III [K10773; EC 3.2.2.-, 4.2.99.18]
  P4S50_04805: uracil-DNA glycosylase [K03648; EC 3.2.2.27]
  P4S50_02560: DNA-3-methyladenine glycosylase [K01247; EC 3.2.2.21]
  P4S50_17765: exodeoxyribonuclease III [K01142; EC 3.1.11.2]
  P4S50_14410: deoxyribonuclease IV [K01151; EC 3.1.21.2]
  polA (P4S50_04915): DNA polymerase I [K02335; EC 2.7.7.7]
  recJ (P4S50_09320): single-stranded-DNA-specific exonuclease RecJ [K07462; EC 3.1.-.-]
  ligA (P4S50_02705): NAD-dependent DNA ligase LigA [K01972; EC 6.5.1.2]
